A KEGG organism pathway
Organism: Sulfurovum lithotrophicum (Prokaryotes > Bacteria > Campylobacterota > Sulfurovum)
Derived from the reference map by orthology, which does not show that the pathway is active here.

## Reaction sequence 1
(1) IMP => Xanthosine 5'-phosphate. IMP + NAD+ + H2O <=> Xanthosine 5'-phosphate + NADH + H+ (R01130, EC 1.1.1.205). Catalysed by IMP dehydrogenase: YH65_03115.
(2) Xanthosine 5'-phosphate => GMP. ATP + Xanthosine 5'-phosphate + Ammonia <=> AMP + Diphosphate + GMP (R01230, EC 6.3.5.2). Catalysed by GMP synthase (glutamine-hydrolysing): guaA (YH65_02580). Alternatively: ATP + Xanthosine 5'-phosphate + L-Glutamine + H2O <=> AMP + Diphosphate + GMP + L-Glutamate (R01231, EC 6.3.5.2). Catalysed by GMP synthase (glutamine-hydrolysing): guaA.
(3) GMP <=> GDP. ATP + GMP <=> ADP + GDP (R00332, EC 2.7.4.8). Catalysed by guanylate kinase: YH65_00560.
(4) GDP <=> GTP. ATP + GDP <=> ADP + GTP (R00330, EC 2.7.4.6). Catalysed by nucleoside-diphosphate kinase: YH65_01915.

## Reaction sequence 2
(1) IMP => N6-(1,2-Dicarboxyethyl)-AMP. GTP + IMP + L-Aspartate <=> GDP + Orthophosphate + N6-(1,2-Dicarboxyethyl)-AMP (R01135, EC 6.3.4.4). Catalysed by adenylosuccinate synthase: YH65_10185.
(2) N6-(1,2-Dicarboxyethyl)-AMP => AMP. N6-(1,2-Dicarboxyethyl)-AMP <=> Fumarate + AMP (R01083, EC 4.3.2.2). Catalysed by adenylosuccinate lyase: YH65_10880.
(3) AMP <=> ADP. ATP + AMP <=> 2 ADP (R00127, EC 2.7.4.3). Catalysed by adenylate kinase: YH65_04205, YH65_09155.
(4) ADP <=> ATP. ATP + NDP <=> ADP + Nucleoside triphosphate (R00331, EC 2.7.4.6). Catalysed by nucleoside-diphosphate kinase: YH65_01915.

## Reaction sequence 3
(1) ADP => dADP. dADP + Thioredoxin disulfide + H2O <=> Thioredoxin + ADP (R02017, EC 1.17.4.1). Catalysed by ribonucleoside-diphosphate reductase alpha chain: YH65_10885; ribonucleoside-diphosphate reductase beta chain: YH65_09765, YH65_10905.
(2) dADP <=> dATP. ATP + dADP <=> ADP + dATP (R01137, EC 2.7.4.6). Catalysed by nucleoside-diphosphate kinase: YH65_01915.
(3) New starting compound: GDP => dGDP. dGDP + Thioredoxin disulfide + H2O <=> GDP + Thioredoxin (R02019, EC 1.17.4.1). Catalysed by ribonucleoside-diphosphate reductase alpha chain: YH65_10885; ribonucleoside-diphosphate reductase beta chain: YH65_09765, YH65_10905.
(4) dGDP <=> dGTP. ATP + dGDP <=> ADP + dGTP (R01857, EC 2.7.4.6). Catalysed by nucleoside-diphosphate kinase: YH65_01915.
(5) New starting compound: CDP => dCDP. dCDP + Thioredoxin disulfide + H2O <=> Thioredoxin + CDP (R02024, EC 1.17.4.1). Catalysed by ribonucleoside-diphosphate reductase alpha chain: YH65_10885; ribonucleoside-diphosphate reductase beta chain: YH65_09765, YH65_10905.
(6) dCDP => dCTP. ATP + dCDP <=> ADP + dCTP (R02326, EC 2.7.4.6). Catalysed by nucleoside-diphosphate kinase: YH65_01915.
(7) New starting compound: UDP => dUDP. dUDP + Thioredoxin disulfide + H2O <=> Thioredoxin + UDP (R02018, EC 1.17.4.1). Catalysed by ribonucleoside-diphosphate reductase alpha chain: YH65_10885; ribonucleoside-diphosphate reductase beta chain: YH65_09765, YH65_10905.
(8) dUDP => dUTP. ATP + dUDP <=> ADP + dUTP (R02331, EC 2.7.4.6). Catalysed by nucleoside-diphosphate kinase: YH65_01915.

## Reaction sequence 4 (genes listed for only part of it)
(1) 5-Phospho-alpha-D-ribose 1-diphosphate + L-Glutamine => 5-Phosphoribosylamine. 5-Phosphoribosylamine + Diphosphate + L-Glutamate <=> L-Glutamine + 5-Phospho-alpha-D-ribose 1-diphosphate + H2O (R01072, EC 2.4.2.14). Catalysed by amidophosphoribosyltransferase: YH65_09850.
(2) 5-Phosphoribosylamine => 5'-Phosphoribosylglycinamide. ATP + 5-Phosphoribosylamine + Glycine <=> ADP + Orthophosphate + 5'-Phosphoribosylglycinamide (R04144, EC 6.3.4.13). Catalysed by phosphoribosylamine---glycine ligase: YH65_02645.
(3) 5'-Phosphoribosylglycinamide => 5'-Phosphoribosyl-N-formylglycinamide. 10-Formyltetrahydrofolate + 5'-Phosphoribosylglycinamide <=> Tetrahydrofolate + 5'-Phosphoribosyl-N-formylglycinamide (R04325, EC 2.1.2.2). Catalysed by phosphoribosylglycinamide formyltransferase 1: YH65_01350. Alternatively: Formate + ATP + 5'-Phosphoribosylglycinamide <=> ADP + Orthophosphate + 5'-Phosphoribosyl-N-formylglycinamide (R06974, EC 6.3.1.21). Catalysed by phosphoribosylglycinamide formyltransferase 2: purT (YH65_01330).
(4) 5'-Phosphoribosyl-N-formylglycinamide => 2-(Formamido)-N1-(5'-phosphoribosyl)acetamidine. ATP + 5'-Phosphoribosyl-N-formylglycinamide + L-Glutamine + H2O <=> ADP + Orthophosphate + 2-(Formamido)-N1-(5'-phosphoribosyl)acetamidine + L-Glutamate (R04463, EC 6.3.5.3). Catalysed by phosphoribosylformylglycinamidine synthase subunit PurS: YH65_05365; phosphoribosylformylglycinamidine synthase subunit PurQ / glutaminase: YH65_05360; phosphoribosylformylglycinamidine synthase subunit PurL: YH65_07165.
(5) 2-(Formamido)-N1-(5'-phosphoribosyl)acetamidine => Aminoimidazole ribotide. ATP + 2-(Formamido)-N1-(5'-phosphoribosyl)acetamidine <=> ADP + Orthophosphate + Aminoimidazole ribotide (R04208, EC 6.3.3.1). Catalysed by phosphoribosylformylglycinamidine cyclo-ligase: YH65_10760.
(6) Aminoimidazole ribotide => 5-Carboxyamino-1-(5-phospho-D-ribosyl)imidazole. Reaction R07404. No gene is listed for this step.
(7) 5-Carboxyamino-1-(5-phospho-D-ribosyl)imidazole <=> 1-(5-Phospho-D-ribosyl)-5-amino-4-imidazolecarboxylate (R07405, EC 5.4.99.18). Catalysed by 5-(carboxyamino)imidazole ribonucleotide mutase: YH65_09385.
(8) 1-(5-Phospho-D-ribosyl)-5-amino-4-imidazolecarboxylate <=> 1-(5'-Phosphoribosyl)-5-amino-4-(N-succinocarboxamide)-imidazole. ATP + 1-(5-Phospho-D-ribosyl)-5-amino-4-imidazolecarboxylate + L-Aspartate <=> ADP + Orthophosphate + 1-(5'-Phosphoribosyl)-5-amino-4-(N-succinocarboxamide)-imidazole (R04591, EC 6.3.2.6). Catalysed by phosphoribosylaminoimidazole-succinocarboxamide synthase: YH65_05370.
(9) 1-(5'-Phosphoribosyl)-5-amino-4-(N-succinocarboxamide)-imidazole <=> 1-(5'-Phosphoribosyl)-5-amino-4-imidazolecarboxamide. 1-(5'-Phosphoribosyl)-5-amino-4-(N-succinocarboxamide)-imidazole <=> Fumarate + 1-(5'-Phosphoribosyl)-5-amino-4-imidazolecarboxamide (R04559, EC 4.3.2.2). Catalysed by adenylosuccinate lyase: YH65_10880.
(10) 1-(5'-Phosphoribosyl)-5-amino-4-imidazolecarboxamide => 1-(5'-Phosphoribosyl)-5-formamido-4-imidazolecarboxamide. 10-Formyltetrahydrofolate + 1-(5'-Phosphoribosyl)-5-amino-4-imidazolecarboxamide <=> Tetrahydrofolate + 1-(5'-Phosphoribosyl)-5-formamido-4-imidazolecarboxamide (R04560, EC 2.1.2.3). Catalysed by phosphoribosylaminoimidazolecarboxamide formyltransferase / IMP cyclohydrolase: YH65_07160.
(11) 1-(5'-Phosphoribosyl)-5-formamido-4-imidazolecarboxamide <=> IMP. IMP + H2O <=> 1-(5'-Phosphoribosyl)-5-formamido-4-imidazolecarboxamide (R01127, EC 3.5.4.10). Catalysed by phosphoribosylaminoimidazolecarboxamide formyltransferase / IMP cyclohydrolase: YH65_07160.

## Reaction sequence 5 (genes listed for only part of it)
(1) AMP => IMP. Reaction R00181. No gene is listed for this step.
(2) IMP => Inosine. IMP + H2O <=> Inosine + Orthophosphate (R01126, EC 3.1.3.5). Catalysed by 5'-nucleotidase: YH65_05425, YH65_09885; 5'/3'-nucleotidase: YH65_06540; 5'-nucleotidase / UDP-sugar diphosphatase: YH65_07455, YH65_08215.
(3) From the substrate of step 1: AMP => Adenosine. AMP + H2O <=> Adenosine + Orthophosphate (R00183, EC 3.1.3.5). Catalysed by 5'-nucleotidase: YH65_05425, YH65_09885; 5'/3'-nucleotidase: YH65_06540; 5'-nucleotidase / UDP-sugar diphosphatase: YH65_07455, YH65_08215.
(4) Adenosine => Inosine. Adenosine + H2O <=> Inosine + Ammonia (R01560, EC 3.5.4.4). Catalysed by purine-nucleoside/S-methyl-5'-thioadenosine phosphorylase / adenosine deaminase: YH65_06995.
(5) Inosine <=> Hypoxanthine. Inosine + Orthophosphate <=> Hypoxanthine + alpha-D-Ribose 1-phosphate (R01863, EC 2.4.2.1). Catalysed by purine-nucleoside/S-methyl-5'-thioadenosine phosphorylase / adenosine deaminase: YH65_06995; purine/pyrimidine-nucleoside phosphorylase: YH65_10895.
(6) Hypoxanthine => Xanthine. Reaction R01768 or R01769. No gene is listed for this step.
(7) Xanthine => Urate. Reaction R02103 or R02107. No gene is listed for this step.

## Reaction sequence 6 (genes listed for only part of it)
(1) GMP => Guanosine. GMP + H2O <=> Guanosine + Orthophosphate (R01227, EC 3.1.3.5). Catalysed by 5'-nucleotidase: YH65_05425, YH65_09885; 5'/3'-nucleotidase: YH65_06540; 5'-nucleotidase / UDP-sugar diphosphatase: YH65_07455, YH65_08215.
(2) Guanosine <=> Guanine. Guanosine + Orthophosphate <=> Guanine + alpha-D-Ribose 1-phosphate (R02147, EC 2.4.2.1). Catalysed by purine-nucleoside/S-methyl-5'-thioadenosine phosphorylase / adenosine deaminase: YH65_06995; purine/pyrimidine-nucleoside phosphorylase: YH65_10895.
(3) Guanine => Xanthine. Guanine + H2O <=> Xanthine + Ammonia (R01676, EC 3.5.4.3). Catalysed by guanine deaminase: YH65_05745.
(4) Xanthine => Urate. Reaction R02103 or R02107. No gene is listed for this step.

## Further reactions
D-Ribose 5-phosphate => 5-Phospho-alpha-D-ribose 1-diphosphate. ATP + D-Ribose 5-phosphate <=> AMP + 5-Phospho-alpha-D-ribose 1-diphosphate (R01049, EC 2.7.6.1). Catalysed by ribose-phosphate pyrophosphokinase: YH65_04015.
1-(5'-Phosphoribosyl)-5-amino-4-imidazolecarboxamide <=> 5-Amino-4-imidazolecarboxyamide. 1-(5'-Phosphoribosyl)-5-amino-4-imidazolecarboxamide + Diphosphate <=> 5-Amino-4-imidazolecarboxyamide + 5-Phospho-alpha-D-ribose 1-diphosphate (R04378, EC 2.4.2.7). Catalysed by adenine phosphoribosyltransferase: YH65_05035.
Adenine => Hypoxanthine. Adenine + H2O <=> Hypoxanthine + Ammonia (R01244, EC 3.5.4.2). Catalysed by adenine deaminase: YH65_07490.
dAMP <=> dADP. ATP + dAMP <=> ADP + dADP (R01547, EC 2.7.4.3). Catalysed by adenylate kinase: YH65_04205, YH65_09155.
dAMP <=> Deoxyadenosine. dAMP + H2O <=> Deoxyadenosine + Orthophosphate (R02088, EC 3.1.3.5). Catalysed by 5'-nucleotidase: YH65_05425, YH65_09885; 5'/3'-nucleotidase: YH65_06540; 5'-nucleotidase / UDP-sugar diphosphatase: YH65_07455, YH65_08215.
AMP <=> Adenine. AMP + Diphosphate <=> Adenine + 5-Phospho-alpha-D-ribose 1-diphosphate (R00190, EC 2.4.2.7). Catalysed by adenine phosphoribosyltransferase: YH65_05035.
Adenosine <=> Adenine. Adenosine + Orthophosphate <=> Adenine + alpha-D-Ribose 1-phosphate (R01561, EC 2.4.2.1). Catalysed by purine-nucleoside/S-methyl-5'-thioadenosine phosphorylase / adenosine deaminase: YH65_06995; purine/pyrimidine-nucleoside phosphorylase: YH65_10895.
Xanthine => Xanthosine 5'-phosphate. Xanthosine 5'-phosphate + Diphosphate <=> Xanthine + 5-Phospho-alpha-D-ribose 1-diphosphate (R02142, EC 2.4.2.22). Catalysed by xanthine phosphoribosyltransferase: YH65_04215.
Xanthosine 5'-phosphate => Xanthosine. Xanthosine 5'-phosphate + H2O <=> Xanthosine + Orthophosphate (R02719, EC 3.1.3.5). Catalysed by 5'-nucleotidase: YH65_05425, YH65_09885; 5'/3'-nucleotidase: YH65_06540; 5'-nucleotidase / UDP-sugar diphosphatase: YH65_07455, YH65_08215.
Xanthosine <=> Xanthine. Xanthosine + Orthophosphate <=> Xanthine + alpha-D-Ribose 1-phosphate (R02297, EC 2.4.2.1). Catalysed by purine/pyrimidine-nucleoside phosphorylase: YH65_10895.
P1,P4-Bis(5'-adenosyl)tetraphosphate => ADP. P1,P4-Bis(5'-adenosyl)tetraphosphate + H2O <=> 2 ADP (R00125, EC 3.6.1.41). Catalysed by bis(5'-nucleosyl)-tetraphosphatase (symmetrical): YH65_08010.
3',5'-Cyclic AMP => AMP. 3',5'-Cyclic AMP + H2O <=> AMP (R00191, EC 3.1.4.17, 3.1.4.53). Catalysed by 3',5'-cyclic-AMP phosphodiesterase: YH65_08755; 3',5'-cyclic-nucleotide phosphodiesterase: YH65_02720.
ATP => dATP. ATP + Formate <=> dATP + CO2 + H2O (R11634, EC 1.1.98.6). Catalysed by ribonucleoside-triphosphate reductase (formate): YH65_09755.
Guanine => GMP. GMP + Diphosphate <=> Guanine + 5-Phospho-alpha-D-ribose 1-diphosphate (R01229, EC 2.4.2.22). Catalysed by xanthine phosphoribosyltransferase: YH65_04215.
dGTP => dGMP. dGTP + H2O <=> dGMP + Diphosphate (R01855, EC 3.6.1.-). Catalysed by XTP/dITP diphosphohydrolase: YH65_01405.
dGMP <=> Deoxyguanosine. dGMP + H2O <=> Deoxyguanosine + Orthophosphate (R01968, EC 3.1.3.5). Catalysed by 5'-nucleotidase: YH65_05425, YH65_09885; 5'/3'-nucleotidase: YH65_06540; 5'-nucleotidase / UDP-sugar diphosphatase: YH65_07455, YH65_08215.
dGMP <=> dGDP. ATP + dGMP <=> ADP + dGDP (R02090, EC 2.7.4.8). Catalysed by guanylate kinase: YH65_00560.
N6-Succino-2-amino-2'-deoxyadenylate => dZMP. N6-Succino-2-amino-2'-deoxyadenylate <=> dZMP + Fumarate (R12851, EC 4.3.2.2). Catalysed by adenylosuccinate lyase: YH65_10880.
dZMP => dZDP. dZMP + ATP <=> dZDP + ADP (R12852, EC 2.7.4.8). Catalysed by guanylate kinase: YH65_00560.
dZDP => dZTP. dZDP + ATP <=> dZTP + ADP (R12853, EC 2.7.4.6). Catalysed by nucleoside-diphosphate kinase: YH65_01915.
dGTP => Deoxyguanosine. dGTP + H2O <=> Deoxyguanosine + Triphosphate (R01856, EC 3.1.5.1). Catalysed by dGTPase: YH65_10460.
GTP => Guanosine 3'-diphosphate 5'-triphosphate. ATP + GTP <=> AMP + Guanosine 3'-diphosphate 5'-triphosphate (R00429, EC 2.7.6.5). Catalysed by GTP diphosphokinase / guanosine-3',5'-bis(diphosphate) 3'-diphosphatase: YH65_03370.
Guanosine 3'-diphosphate 5'-triphosphate <=> Guanosine 3',5'-bis(diphosphate). Guanosine 3'-diphosphate 5'-triphosphate + H2O <=> Guanosine 3',5'-bis(diphosphate) + Orthophosphate (R03409, EC 3.6.1.11, 3.6.1.40). Catalysed by exopolyphosphatase / guanosine-5'-triphosphate,3'-diphosphate pyrophosphatase: YH65_02075, YH65_02940.
Guanosine 3',5'-bis(diphosphate) <=> GDP. Guanosine 3',5'-bis(diphosphate) + H2O <=> GDP + Diphosphate (R00336, EC 3.1.7.2). Catalysed by GTP diphosphokinase / guanosine-3',5'-bis(diphosphate) 3'-diphosphatase: YH65_03370.
3',5'-Cyclic GMP => GMP. 3',5'-Cyclic GMP + H2O <=> GMP (R01234, EC 3.1.4.17). Catalysed by 3',5'-cyclic-nucleotide phosphodiesterase: YH65_02720.
GTP => dGTP. GTP + Formate <=> dGTP + CO2 + H2O (R11633, EC 1.1.98.6). Catalysed by ribonucleoside-triphosphate reductase (formate): YH65_09755.
IDP <=> ITP. ATP + IDP <=> ADP + ITP (R00722, EC 2.7.4.6). Catalysed by nucleoside-diphosphate kinase: YH65_01915.
ITP => IMP. ITP + H2O <=> IMP + Diphosphate (R00720, EC 3.6.1.66). Catalysed by XTP/dITP diphosphohydrolase: YH65_01405.
alpha-D-Ribose 1-phosphate <=> D-Ribose 5-phosphate (R01057, EC 5.4.2.2). Catalysed by phosphomannomutase / phosphoglucomutase: YH65_02400.
XTP => Xanthosine 5'-phosphate. XTP + H2O <=> Xanthosine 5'-phosphate + Diphosphate (R02720, EC 3.6.1.66). Catalysed by XTP/dITP diphosphohydrolase: YH65_01405.
dIDP <=> dITP. ATP + dIDP <=> ADP + dITP (R03530, EC 2.7.4.6). Catalysed by nucleoside-diphosphate kinase: YH65_01915.
dITP => 2'-Deoxyinosine 5'-phosphate. dITP + H2O <=> 2'-Deoxyinosine 5'-phosphate + Diphosphate (R03531, EC 3.6.1.66). Catalysed by XTP/dITP diphosphohydrolase: YH65_01405.
2',3'-Cyclic AMP => 3'-AMP. 2',3'-Cyclic AMP + H2O <=> 3'-AMP (R03537, EC 3.1.4.16). Catalysed by 2',3'-cyclic-nucleotide 2'-phosphodiesterase: YH65_01940.
3'-AMP => Adenosine. 3'-AMP + H2O <=> Adenosine + Orthophosphate (R01562, EC 3.1.3.6). Catalysed by 5'/3'-nucleotidase: YH65_06540.
2',3'-Cyclic GMP => Guanosine 3'-phosphate. 2',3'-Cyclic GMP + H2O <=> Guanosine 3'-phosphate (R05135, EC 3.1.4.16). Catalysed by 2',3'-cyclic-nucleotide 2'-phosphodiesterase: YH65_01940.
Guanosine 3'-phosphate => Guanosine. Guanosine 3'-phosphate + H2O <=> Guanosine + Orthophosphate (R02148, EC 3.1.3.6). Catalysed by 5'/3'-nucleotidase: YH65_06540.
Sulfate => Adenylyl sulfate. ATP + Sulfate <=> Diphosphate + Adenylyl sulfate (R00529, EC 2.7.7.4). Catalysed by sulfate adenylyltransferase subunit 1: YH65_01455; sulfate adenylyltransferase subunit 2: YH65_01450; sulfate adenylyltransferase: YH65_08555.
Adenylyl sulfate => 3'-Phosphoadenylyl sulfate. ATP + Adenylyl sulfate <=> ADP + 3'-Phosphoadenylyl sulfate (R00509, EC 2.7.1.25). Catalysed by adenylylsulfate kinase: YH65_01460, YH65_01465.

The pathway described above: Purine metabolism - Sulfurovum lithotrophicum
KEGG pathway slh00230
Class: Metabolism > Nucleotide metabolism

## Modules complete in this genome
Adenine ribonucleotide biosynthesis, IMP => ADP,ATP (M00049)
Guanine ribonucleotide biosynthesis, IMP => GDP,GTP (M00050)
Deoxyribonucleotide biosynthesis, ADP/GDP/CDP/UDP => dATP/dGTP/dCTP/dUTP (M00053)
PRPP biosynthesis, ribose-5P => PRPP (M00005)
